NAD(+) biosynthesis in Sphingomonas zeae

Class: Cofactor biosynthesis. Proteins placed by automatic annotation (unreviewed entries).

Sub-pathway: iminoaspartate from L-aspartate (oxidase route)
Step 1 of 1: L-aspartate oxidase (EC 1.4.3.16). Genes: nadB (HP438_06090, A0A7Y6B4N7)
  L-aspartate + O2 = iminosuccinate + H2O2 [RHEA:25876]

Sub-pathway: nicotinate D-ribonucleotide from nicotinate
Step 1 of 1: nicotinate phosphoribosyltransferase (EC 6.3.4.21). Genes: pncB (HP438_09375, A0A7Y6B4D4)
  5-phospho-alpha-D-ribose 1-diphosphate + nicotinate + ATP + H2O = nicotinate beta-D-ribonucleotide + ADP + phosphate + diphosphate [RHEA:36163]

Sub-pathway: quinolinate from iminoaspartate
Step 1 of 1: quinolinate synthase (EC 2.5.1.72). Genes: nadA (HP438_02895, A0A7Y6EFM4)
  iminosuccinate + dihydroxyacetone phosphate = quinolinate + phosphate + 2 H2O + H(+) [RHEA:25888]

Sub-pathway: nicotinate D-ribonucleotide from quinolinate
Step 1 of 1: nicotinate-nucleotide diphosphorylase (carboxylating) (EC 2.4.2.19). Genes: nadC (HP438_02890, A0A7Y6EGB5)
  nicotinate beta-D-ribonucleotide + CO2 + diphosphate = quinolinate + 5-phospho-alpha-D-ribose 1-diphosphate + 2 H(+) [RHEA:12733]

Sub-pathway: deamido-NAD(+) from nicotinate D-ribonucleotide
Step 1 of 1: nicotinate-nucleotide adenylyltransferase (EC 2.7.7.18). Genes: nadD (HP438_08570, A0A7Y6B4U7)
  nicotinate beta-D-ribonucleotide + ATP + H(+) = deamido-NAD(+) + diphosphate [RHEA:22860]

Sub-pathway: NAD(+) from deamido-NAD(+) (L-Gln route)
Step 1 of 1: NAD(+) synthase (glutamine-hydrolyzing) (EC 6.3.5.1). Genes: nadE (HP438_10995, A0A7Y6B4W4)
  deamido-NAD(+) + L-glutamine + ATP + H2O = L-glutamate + AMP + diphosphate + NAD(+) + H(+) [RHEA:24384]
